Sulfur relay system - Microbacterium azadirachtae
KEGG pathway maza04122
Organism: Microbacterium azadirachtae (Prokaryotes > Bacteria > Actinomycetota > Microbacterium)
Projected from a reference pathway through KEGG orthologs, so not all of it need apply to this organism.
Class: Genetic Information Processing > Folding, sorting and degradation

[Interactions and regulation (reference wiring, genes placed by orthology)]
* NFX31_05565 [iscS]/NFX31_09730 [iscS] activates NFX31_09045 [TST]/NFX31_11975 [TST].
* NFX31_01715 [moaD] binds NFX31_01720 [moeZR].
* NFX31_01715 [moaD] activates NFX31_01725 [MOCS2B].
* NFX31_05565 [iscS]/NFX31_09730 [iscS] activates NFX31_01720 [moeZR].

[Genes]
* NFX31_05565: cysteine desulfurase [K04487; EC 2.8.1.7]
* NFX31_09730: cysteine desulfurase [K04487; EC 2.8.1.7]
* NFX31_09045: sulfurtransferase [K01011; EC 2.8.1.1, 2.8.1.2]
* NFX31_11975: sulfurtransferase [K01011; EC 2.8.1.1, 2.8.1.2]
* mnmA (NFX31_09725): tRNA 2-thiouridine(34) synthase MnmA [K00566; EC 2.8.1.13]
* NFX31_01725: molybdenum cofactor biosynthesis protein MoaE [K03635; EC 2.8.1.12]
* moaA (NFX31_01730): GTP 3',8-cyclase MoaA [K03639; EC 4.1.99.22]
* NFX31_01715: MoaD/ThiS family protein [K03636]
* NFX31_01720: ThiF family adenylyltransferase [K21147; EC 2.7.7.80, 2.7.7.-, 2.8.1.11, 2.8.1.-]
* moaC (NFX31_01710): cyclic pyranopterin monophosphate synthase MoaC [K03637; EC 4.6.1.17]
